Organism: Cardamine hirsuta
Source: MapMan bin assignment (PLAZA 5.0)

Genes assigned to this bin (2):
- CARHR219830
- CARHR099810

MapMan bin: Coenzyme metabolism > S-adenosyl methionine (SAM) cycle > S-adenosyl homocysteine hydrolase
Identifier: 7.3.2
Parent bin: Coenzyme metabolism > S-adenosyl methionine (SAM) cycle
